torasemide pharmacodynamics pathway
Pan paniscus, Rat Genome Database Pathway Ontology annotations

The pathway of torasemide-target interaction and of the biochemical or physiological responses to drug. Genetic variations can cause differences in the response of the organism to the drug.

Identifier: PW:0002252
Parent terms: is a torasemide drug pathway
Evidence codes: ISO sequence orthology

Genes annotated directly: ISO from SMPDB (34):
AQP1 AQP2 AQP3 ATP1A1 ATP1A2 ATP1A3 ATP1A4 ATP1B1 ATP1B2 ATP1B3 ATP1B4 FXYD2 LOC100986591 NR3C2 SCNN1A SCNN1B SCNN1D SCNN1G SLC12A1 SLC12A3 SLC12A6 SLC14A2 SLC1A1 SLC22A2 SLC22A6
SLC38A4 SLC3A1 SLC3A2 SLC6A20 SLC7A5 SLC7A6 SLC7A7 SLC7A8 SLC7A9
